Carbohydrate metabolism > mannose metabolism > phosphomannose isomerase (PMI)
Avicennia marina, MapMan bin assignment (PLAZA 5.0)

Identifier: 3.6.1
Parent bin: Carbohydrate metabolism > mannose metabolism

Genes assigned to this bin (3):
- MSTRG.15298
- MSTRG.23577
- MSTRG.3568
